Taurine biosynthesis in Phyllostomus discolor

Class: Organosulfur biosynthesis. Proteins placed by automatic annotation (unreviewed entries).

Sub-pathway: hypotaurine from L-cysteine
Step 1 of 2: cysteine dioxygenase (EC 1.13.11.20). Genes: CDO1 (A0A6J2LUY8)
  L-cysteine + O2 = 3-sulfino-L-alanine + H(+) [RHEA:20441]
